Translation factors in Hypericibacter adhaerens R5959

Genome GCF_008728835.1 (Alphaproteobacteria); 11 of 21 orthologous groups present.

- TufA, Translation elongation factor EF-Tu, a GTPase (COG0050): FRZ61_RS08945 (WP_151116732.1, 396 aa)
- Pth, Peptidyl-tRNA hydrolase (COG0193; EC 3.1.1.29): FRZ61_RS04690 (WP_151115261.1, 220 aa)
  an N-acyl-L-alpha-aminoacyl-tRNA + H2O = an N-acyl-L-amino acid + a tRNA + H(+)
- PrfA, Protein chain release factor RF1 (COG0216): FRZ61_RS21030 (WP_151119573.1, 361 aa)
- Efp, Translation elongation factor P (EF-P)/translation initiation factor 5A (eIF-5A) (COG0231): FRZ61_RS19720 (WP_151119338.1, 188 aa)
- Tsf, Translation elongation factor EF-Ts (COG0264): FRZ61_RS11330 (WP_151117615.1, 308 aa)
- InfC, Translation initiation factor IF-3 (COG0290): FRZ61_RS01195 (WP_151114569.1, 178 aa)
- InfA, Translation initiation factor IF-1 (COG0361): FRZ61_RS18365 (WP_151119092.1, 72 aa)
- FusA, Translation elongation factor EF-G, a GTPase (COG0480): FRZ61_RS04995 (WP_151115369.1, 682 aa), FRZ61_RS09005 (WP_151116755.1, 691 aa)
- InfB, Translation initiation factor IF-2, a GTPase (COG0532): FRZ61_RS26150 (WP_151120572.1, 862 aa)
- PrfB, Protein chain release factor PrfB (COG1186): FRZ61_RS07165 (WP_151116102.1, 372 aa), FRZ61_RS12650 (WP_151120804.1, 140 aa)
- PrfC, Peptide chain release factor RF-3 (COG4108): FRZ61_RS04370 (WP_225309109.1, 537 aa)
Not found in this genome: SUI1 (COG0023), SUI2 (COG1093), GCD2 (COG1184), eRF1 (COG1503), GCD7 (COG1601), TIF6 (COG1976), EFB1 (COG2092), SelB (COG3276), TEF1 (COG5256), GCD11 (COG5257)
